MapMan bin: Coenzyme metabolism > chlorophyll metabolism > chlorophyll catabolism > PAO-phyllobilin pathway > pheophytin pheophorbide hydrolase (PPH)
Species: Lolium perenne
Database: MapMan bin assignment (PLAZA 5.0)
Identifier: 7.13.2.5.2
Parent bin: Coenzyme metabolism > chlorophyll metabolism > chlorophyll catabolism > PAO-phyllobilin pathway

Genes assigned to this bin (1):
- V3.Lp_chr7_0.1G8306
